5-phospho-alpha-D-ribose 1-diphosphate biosynthesis in Metapseudomonas resinovorans NBRC 106553

Class: Metabolic intermediate biosynthesis. Proteins placed by automatic annotation (unreviewed entries).

Sub-pathway: 5-phospho-alpha-D-ribose 1-diphosphate from D-ribose 5-phosphate (route I)
Step 1 of 1: ribose-phosphate diphosphokinase (EC 2.7.6.1). Genes: prs (PCA10_48310, S6AW88)
  D-ribose 5-phosphate + ATP = 5-phospho-alpha-D-ribose 1-diphosphate + AMP + H(+) [RHEA:15609]

Sub-pathway: 5-phospho-alpha-D-ribose 1-diphosphate from D-ribose 5-phosphate (route II)
Step 3 of 3: ribose 1,5-bisphosphate phosphokinase (EC 2.7.4.23). Genes: phnN (PCA10_42280, S6AM97)
  alpha-D-ribose 1,5-bisphosphate + ATP = 5-phospho-alpha-D-ribose 1-diphosphate + ADP [RHEA:20109]
